Pathway: Cationic antimicrobial peptide (CAMP) resistance - Spiribacter curvatus
KEGG pathway spiu01503
Organism: Spiribacter curvatus (Prokaryotes > Bacteria > other Gammaproteobacteria > Spiribacter)
Derived from the reference map by orthology, which does not show that the pathway is active here.
Class: Human Diseases > Drug resistance: antimicrobial

## Interactions and regulation (reference wiring, genes placed by orthology)
- SPICUR_08380 [prtC] inhibits LL-37.
- SPICUR_09010 [acrA] binds SPICUR_09015 [acrB].
- The complex of SPICUR_09010 [acrA] + SPICUR_09015 [acrB] binds SPICUR_00640 [tolC]/SPICUR_08490 [tolC].
- SPICUR_04950 [lpxA] activates KDO2-lipid A.

## Genes
- SPICUR_08380: hypothetical protein [K01406; EC 3.4.24.40]
- SPICUR_02775: cell wall hydrolase [K01448; EC 3.5.1.28]
- SPICUR_06210: hypothetical protein [K04771; EC 3.4.21.107]
- SPICUR_09375: hypothetical protein [K03673; EC 1.8.4.15]
- SPICUR_03470: hypothetical protein [K03767; EC 5.2.1.8]
- SPICUR_09010: hypothetical protein [K03585]
- SPICUR_09015: hypothetical protein [K18138]
- SPICUR_00640: hypothetical protein [K12340]
- SPICUR_08490: hypothetical protein [K12340]
- SPICUR_04950: hypothetical protein [K00677; EC 2.3.1.129]
